Response to iron deficiency

Organism: Cucumis sativus
Source: Plant Reactome R-CSA-9025714

Inferred computationally, by protein orthology, from the curated rice pathway; names of forms and residue numbers follow that pathway's proteins.

Part of: Inorganic nutrients metabolism
Child pathways:
- Mugineic acid biosynthesis (followed by: Iron uptake and transport in root vascular system)
- Iron uptake and transport in root vascular system

Participating genes (sub-pathways included) (13): Csa_1G329900, Csa_3G238100, Csa_7G419610, Csa_7G419650, LOC101202776, LOC101203651, LOC101204028, LOC101207252, LOC101209464, LOC101218907, LOC101219339, LOC101219356, LOC101222616